CDP-diacylglycerol biosynthesis in Enterococcus hirae ATCC 9790

Class: Phospholipid metabolism. Proteins placed by automatic annotation (unreviewed entries).

Sub-pathway: CDP-diacylglycerol from sn-glycerol 3-phosphate
Step 3 of 3: phosphatidate cytidylyltransferase (EC 2.7.7.41). Genes: EHR_10270 (I6S2L2)
  a 1,2-diacyl-sn-glycero-3-phosphate + CTP + H(+) = a CDP-1,2-diacyl-sn-glycerol + diphosphate [RHEA:16229]
